Organism: Manihot esculenta
Source: MapMan bin assignment (MapMan store resource 540)

Genes assigned to this bin (1):
- LOC110612072 (DDRGK domain-containing protein 1)

MapMan bin: Protein homeostasis > ubiquitin-proteasome system > ubiquitin-fold protein conjugation > UFM conjugation > substrate adaptor protein (DDRGK1)
Identifier: 19.2.2.6.5
Parent bin: Protein homeostasis > ubiquitin-proteasome system > ubiquitin-fold protein conjugation > UFM conjugation
